A KEGG organism pathway
Organism: Pseudodesulfovibrio mercurii (Prokaryotes > Bacteria > Thermodesulfobacteriota > Pseudodesulfovibrio)
Genes are placed on KEGG's reference pathway by orthology. The organism may not use every step.
Only part of this genome's gene assignments is listed here.

## Genes
* DND132_2001: homocysteine S-methyltransferase [K00548; EC 2.1.1.13]
* DND132_1653: Glycine hydroxymethyltransferase [K00600; EC 2.1.2.1]
* DND132_1925: 5-formyltetrahydrofolate cyclo-ligase [K01934; EC 6.3.3.2]

Name of this pathway: Folate transport and metabolism - Pseudodesulfovibrio mercurii
KEGG pathway ddn04981
Class: Organismal Systems > Digestive system
